DTDP-L-rhamnose biosynthesis in Segniliparus rotundus DSM 44985

Class: Carbohydrate biosynthesis. Proteins placed by automatic annotation (unreviewed entries).

Other members. Genes: Srot_2675 (D6ZCE0)
